AMP biosynthesis via de novo pathway in Clostridium sartagoforme AAU1

Class: Purine metabolism. Proteins placed by automatic annotation (unreviewed entries).

Sub-pathway: AMP from IMP
Step 1 of 2: adenylosuccinate synthase (EC 6.3.4.4). Genes: purA (A500_13061, R9C4S8)
  IMP + L-aspartate + GTP = N(6)-(1,2-dicarboxyethyl)-AMP + GDP + phosphate + 2 H(+) [RHEA:15753]
Step 2 of 2: adenylosuccinate lyase (EC 4.3.2.2). Genes: A500_04231 (R9CEM6)
  (2S)-2-[5-amino-1-(5-phospho-beta-D-ribosyl)imidazole-4-carboxamido]succinate = 5-amino-1-(5-phospho-beta-D-ribosyl)imidazole-4-carboxamide + fumarate [RHEA:23920]
  N(6)-(1,2-dicarboxyethyl)-AMP = fumarate + AMP [RHEA:16853]
